Organism: Spirodela polyrhiza
Source: MapMan bin assignment (PLAZA 5.0)

Genes assigned to this bin (1):
- Spipo11G0046700

MapMan bin: Photosynthesis > photophosphorylation > photosystem II > assembly > assembly factor (LPA3)
Identifier: 1.1.1.3.3
Parent bin: Photosynthesis > photophosphorylation > photosystem II > assembly
